Trehalose biosynthesis in Microbacterium protaetiae

Class: Glycan biosynthesis. Proteins placed by automatic annotation (unreviewed entries).

Member: alpha,alpha-trehalose-phosphate synthase (UDP-forming) (EC 2.4.1.15). Genes: otsA (ET475_14605, A0A4V0YDL1)
  D-glucose 6-phosphate + UDP-alpha-D-glucose = alpha,alpha-trehalose 6-phosphate + UDP + H(+) [RHEA:18889]
Member: trehalose-phosphatase (EC 3.1.3.12). Genes: otsB (ET475_14610, A0A4P6EFE8)
  alpha,alpha-trehalose 6-phosphate + H2O = alpha,alpha-trehalose + phosphate [RHEA:23420]
